Calvin cycle in Methylocystis hirsuta

Class: Carbohydrate biosynthesis. Proteins placed by automatic annotation (unreviewed entries).

Member: fructose-bisphosphate aldolase (EC 4.1.2.13). Genes: D1O30_03655 (A0A3M9XNZ7)
  beta-D-fructose 1,6-bisphosphate = D-glyceraldehyde 3-phosphate + dihydroxyacetone phosphate [RHEA:14729]
